D-alanine biosynthesis in Neomoorella glycerini

Class: Amino-acid biosynthesis. Proteins placed by automatic annotation (unreviewed entries).

Sub-pathway: D-alanine from L-alanine
Step 1 of 1: alanine racemase (EC 5.1.1.1). Genes: alr1 (MGLY_07540, A0A6I5ZPF2), MGLY_11300 (A0A6I5ZPR7)
  L-alanine = D-alanine [RHEA:20249]
